Fatty acid biosynthesis - Cetorhinus maximus (basking shark)
KEGG pathway cmam00061
Organism: Cetorhinus maximus (basking shark)
Projected from a reference pathway through KEGG orthologs, so not all of it need apply to this organism.
Only part of this genome's gene assignments is listed here.
Class: Metabolism > Lipid metabolism

Reactions
  Hexadecanoic acid => Palmitoyl-CoA. ATP + Hexadecanoic acid + CoA <=> AMP + Palmitoyl-CoA + Diphosphate (R01280, EC 6.2.1.3). Catalysed by long-chain-fatty-acid---CoA ligase: acsl4a (144683932), LOC144685941 (144685941).
  Long-chain fatty acid => Long-chain acyl-CoA. ATP + Long-chain fatty acid + CoA <=> AMP + Diphosphate + Long-chain acyl-CoA (R00390, EC 6.2.1.3). Catalysed by long-chain-fatty-acid---CoA ligase: acsl4a, LOC144685941.

Modules complete in this genome
  beta-Oxidation, acyl-CoA synthesis (M00086)
